Biotin biosynthesis in Halobacteriovorax marinus SJ

Genome GCF_000210915.2 (Bdellovibrionota); 5 of 8 orthologous groups present.

- UbiE, Ubiquinone/menaquinone biosynthesis C-methylase UbiE/MenG (COG2226): BMS_RS02950 (WP_014243300.1, 274 aa), BMS_RS03245 (WP_014243357.1, 213 aa), BMS_RS05535 (WP_014243815.1, 231 aa), BMS_RS07910 (WP_044557413.1, 237 aa), BMS_RS11525 (WP_014244998.1, 242 aa), BMS_RS17455 (WP_014245675.1, 340 aa)
- CypX, Cytochrome P450 (COG2124; EC 1.14.14.46): BMS_RS04080 (WP_014243522.1, 429 aa)
- BioF, 7-keto-8-aminopelargonate synthetase (COG0156; EC 2.3.1.47): BMS_RS05810 (WP_014243870.1, 401 aa)
- BioA, Adenosylmethionine-8-amino-7-oxononanoate aminotransferase (COG0161; EC 2.6.1.62): BMS_RS08835 (WP_014244469.1, 1017 aa), BMS_RS08845 (WP_014244471.1, 396 aa)
- BirA2, Biotin-protein ligase (COG0340; EC 6.3.4.15): BMS_RS15365 (WP_014245743.1, 232 aa)
Not found in this genome: BioW (COG1424), BioD (COG0132), BioB (COG0502)
